Organism: Halomonas organivorans. Proteins placed by automatic annotation (unreviewed entries).

Sub-pathway: 7,8-dihydroneopterin triphosphate from GTP
Step 1 of 1: GTP cyclohydrolase I (EC 3.5.4.16). Genes: folE (FHR96_000977, A0A7W5BVZ2), folE2 (FHR96_000803, A0A7W5G521)
  GTP + H2O = 7,8-dihydroneopterin 3'-triphosphate + formate + H(+) [RHEA:17473]

Pathway: 7,8-dihydroneopterin triphosphate biosynthesis (cofactor biosynthesis) in Halomonas organivorans.
